One subsystem of EMBL GEMs Acetomicrobium mobile DSM 13181, a genome-scale metabolic model of Acetomicrobium mobile DSM 13181: 10 reactions and 1 gene.
The model file names no subsystems; reactions are grouped by the subsystem or pathway that their identifiers have in BiGG, VMH, KEGG or MetaCyc, so a group may be only a fragment of its pathway.

reaction | equation | compartment | EC | gene rule | PMID
3 Hydroxyacyl ACPCoA Transacylase | (R)-3-Hydroxydecanoyl-[acyl-carrier protein] + CoA <=> Acyl carrier protein + (R)-Hydroxydecanoyl-CoA | cytosol | - | - | -
3 Hydroxyacyl ACPCoA Transacylase | (R)-3-Hydroxydodecanoyl-[acyl-carrier protein] + CoA <=> Acyl carrier protein + (R)-3-Hydroxydodecanoyl-CoA | cytosol | - | - | -
3 Hydroxyacyl ACPCoA Transacylase | (R)-3-Hydroxytetradecanoyl-[acyl-carrier protein] + CoA <=> Acyl carrier protein + (R)-3-hydroxytetradecanoyl-coa | cytosol | - | - | -
3 Hydroxyacyl ACPCoA Transacylase | (R)-3-Hydroxyhexanoyl-[acyl-carrier protein] + CoA <=> Acyl carrier protein + (R)-Hydroxyhexanoyl-CoA | cytosol | - | - | -
3 Hydroxyacyl ACPCoA Transacylase | (R)-3-Hydroxyoctanoyl-[acyl-carrier protein] + CoA <=> Acyl carrier protein + (R)-Hydroxyoctanoyl-CoA | cytosol | - | - | -
3R  3 Hydroxyacyl CoANADP oxidoreductase | 3-Oxooctanoyl-CoA + H+ + NADPH <=> NADP+ + (R)-Hydroxyoctanoyl-CoA | cytosol | 1.1.1.36 | WP_014806505.1 | -
3R  3 Hydroxyacyl CoANADP oxidoreductase | 3-Oxohexanoyl-CoA + H+ + NADPH <=> NADP+ + (R)-Hydroxyhexanoyl-CoA | cytosol | 1.1.1.36 | WP_014806505.1 | -
3R  3 Hydroxyacyl CoANADP oxidoreductase | 3-Oxotetradecanoyl-CoA + H+ + NADPH <=> NADP+ + (R)-3-hydroxytetradecanoyl-coa | cytosol | 1.1.1.36 | WP_014806505.1 | -
R  Hydroxyacyl CoANADP oxidoreductase | 3-Oxododecanoyl-CoA + H+ + NADPH <=> NADP+ + (R)-3-Hydroxydodecanoyl-CoA | cytosol | - | WP_014806505.1 | -
3R  3 Hydroxyacyl CoANADP oxidoreductase | 3-Oxodecanoyl-CoA + H+ + NADPH <=> NADP+ + (R)-Hydroxydecanoyl-CoA | cytosol | 1.1.1.36 | WP_014806505.1 | -

Subsystem: PHAs Metabolism